A KEGG organism pathway
Organism: Hydrogenophaga crassostreae (Prokaryotes > Bacteria > Betaproteobacteria > Hydrogenophaga)
Projected from a reference pathway through KEGG orthologs, so not all of it need apply to this organism.
Only part of this genome's gene assignments is listed here.

## Reaction sequence 1
1. D-Fructose 6-phosphate => D-Glucosamine 6-phosphate. L-Glutamine + D-Fructose 6-phosphate <=> L-Glutamate + D-Glucosamine 6-phosphate (R00768, EC 2.6.1.16). Catalysed by glutamine---fructose-6-phosphate transaminase (isomerizing): LPB072_19665.
2. D-Glucosamine 6-phosphate <=> alpha-D-Glucosamine 1-phosphate. alpha-D-Glucosamine 1-phosphate <=> D-Glucosamine 6-phosphate (R02060, EC 5.4.2.10). Catalysed by phosphoglucosamine mutase: LPB072_11845.
3. alpha-D-Glucosamine 1-phosphate => N-Acetyl-alpha-D-glucosamine 1-phosphate. Acetyl-CoA + alpha-D-Glucosamine 1-phosphate <=> CoA + N-Acetyl-alpha-D-glucosamine 1-phosphate (R05332, EC 2.3.1.157). Catalysed by bifunctional UDP-N-acetylglucosamine pyrophosphorylase / glucosamine-1-phosphate N-acetyltransferase: LPB072_19680.
4. N-Acetyl-alpha-D-glucosamine 1-phosphate => UDP-N-acetyl-alpha-D-glucosamine. UTP + N-Acetyl-alpha-D-glucosamine 1-phosphate <=> Diphosphate + UDP-N-acetyl-alpha-D-glucosamine (R00416, EC 2.7.7.23). Catalysed by bifunctional UDP-N-acetylglucosamine pyrophosphorylase / glucosamine-1-phosphate N-acetyltransferase: LPB072_19680.
5. UDP-N-acetyl-alpha-D-glucosamine => UDP-N-acetyl-3-(1-carboxyvinyl)-D-glucosamine. Phosphoenolpyruvate + UDP-N-acetyl-alpha-D-glucosamine <=> UDP-N-acetyl-3-(1-carboxyvinyl)-D-glucosamine + Orthophosphate (R00660, EC 2.5.1.7). Catalysed by UDP-N-acetylglucosamine 1-carboxyvinyltransferase: LPB072_04800.
6. UDP-N-acetyl-3-(1-carboxyvinyl)-D-glucosamine => UDP-N-acetylmuramate. UDP-N-acetylmuramate + NAD+ <=> UDP-N-acetyl-3-(1-carboxyvinyl)-D-glucosamine + NADH + H+ (R03191, EC 1.3.1.98). Catalysed by UDP-N-acetylmuramate dehydrogenase: LPB072_05380. Alternatively: UDP-N-acetylmuramate + NADP+ <=> UDP-N-acetyl-3-(1-carboxyvinyl)-D-glucosamine + NADPH + H+ (R03192, EC 1.3.1.98). Catalysed by UDP-N-acetylmuramate dehydrogenase: LPB072_05380.

## Reaction sequence 2
1. D-Fructose 6-phosphate <=> D-Mannose 6-phosphate. D-Mannose 6-phosphate <=> D-Fructose 6-phosphate (R00772, EC 5.3.1.8). Catalysed by mannose-1-phosphate guanylyltransferase / mannose-6-phosphate isomerase: LPB072_22360.
2. D-Mannose 6-phosphate <=> D-Mannose 1-phosphate (R01818, EC 5.4.2.8). Catalysed by phosphomannomutase: LPB072_05515.
3. D-Mannose 1-phosphate <=> GDP-mannose. GTP + D-Mannose 1-phosphate <=> Diphosphate + GDP-mannose (R00885, EC 2.7.7.13). Catalysed by mannose-1-phosphate guanylyltransferase / mannose-6-phosphate isomerase: LPB072_22360.

## Reaction sequence 3
1. alpha-D-Galactose => alpha-D-Galactose 1-phosphate. ATP + alpha-D-Galactose <=> ADP + alpha-D-Galactose 1-phosphate (R01092, EC 2.7.1.6). Catalysed by galactokinase: LPB072_01675.
2. alpha-D-Galactose 1-phosphate <=> UDP-alpha-D-galactose. UDP-glucose + alpha-D-Galactose 1-phosphate <=> D-Glucose 1-phosphate + UDP-alpha-D-galactose (R00955, EC 2.7.7.12). Catalysed by UDPglucose--hexose-1-phosphate uridylyltransferase: LPB072_01685.

## Reaction sequence 4
1. UDP-glucose => UDP-glucuronate. UDP-glucose + H2O + 2 NAD+ <=> UDP-glucuronate + 2 NADH + 2 H+ (R00286, EC 1.1.1.22). Catalysed by UDPglucose 6-dehydrogenase: LPB072_07235.
2. UDP-glucuronate <=> UDP-D-galacturonate (R01385, EC 5.1.3.6). Catalysed by UDP-glucuronate 4-epimerase: LPB072_22245.

## Reaction sequence 5 (genes listed for only part of it)
1. 1,6-Anhydro-N-acetyl-beta-muramate => N-Acetylmuramic acid 6-phosphate. Reaction R12755.
2. N-Acetylmuramic acid 6-phosphate => N-Acetylmuramate. N-Acetylmuramic acid 6-phosphate + H2O <=> N-Acetylmuramate + Orthophosphate (R11785, EC 3.1.3.105). Catalysed by N-acetyl-D-muramate 6-phosphate phosphatase: LPB072_09115.
3. N-Acetylmuramate => N-Acetylmuramic acid alpha-1-phosphate. N-Acetylmuramate + ATP <=> N-Acetylmuramic acid alpha-1-phosphate + ADP (R11024, EC 2.7.1.221). Catalysed by N-acetylmuramate 1-kinase: LPB072_22660.
4. N-Acetylmuramic acid alpha-1-phosphate => UDP-N-acetylmuramate. N-Acetylmuramic acid alpha-1-phosphate + UTP <=> UDP-N-acetylmuramate + Diphosphate (R11025, EC 2.7.7.99). Catalysed by N-acetyl-alpha-D-muramate 1-phosphate uridylyltransferase: LPB072_22585.

## Reaction sequence 6 (genes listed for only part of it)
1. alpha-D-Glucose => alpha-D-Glucose 6-phosphate. ATP + alpha-D-Glucose <=> ADP + alpha-D-Glucose 6-phosphate (R01786, EC 2.7.1.2). Catalysed by glucokinase: LPB072_14870.
2. alpha-D-Glucose 6-phosphate <=> D-Glucose 1-phosphate. Reaction R00959.
3. D-Glucose 1-phosphate <=> UDP-glucose. UTP + D-Glucose 1-phosphate <=> Diphosphate + UDP-glucose (R00289, EC 2.7.7.9). Catalysed by UTP--glucose-1-phosphate uridylyltransferase: LPB072_16850.

## Further reactions
  UDP-glucose <=> UDP-alpha-D-galactose (R00291, EC 5.1.3.2). Catalysed by UDP-glucose 4-epimerase: LPB072_01680, LPB072_07160, LPB072_12200, LPB072_22365.
  N-Acetyl-D-glucosamine => N-Acetyl-alpha-D-glucosamine 1-phosphate. N-Acetyl-D-glucosamine + ATP <=> N-Acetyl-alpha-D-glucosamine 1-phosphate + ADP (R08968, EC 2.7.1.162, 2.7.1.-). Catalysed by N-acetylmuramate 1-kinase: LPB072_22660.
  Chitobiose => N-Acetyl-D-glucosamine. Chitobiose + H2O <=> 2 N-Acetyl-D-glucosamine (R00022, EC 3.2.1.52). Catalysed by beta-N-acetylhexosaminidase: LPB072_16730.
  alpha-D-Glucose 6-phosphate <=> beta-D-Fructose 6-phosphate (R02740, EC 5.3.1.9). Catalysed by glucose-6-phosphate isomerase: LPB072_14930.
  alpha-D-Glucose 6-phosphate <=> D-Fructose 6-phosphate (R13199, EC 5.3.1.9). Catalysed by glucose-6-phosphate isomerase: LPB072_14930.
  D-Glucose 1-phosphate => dTDP-glucose. dTTP + D-Glucose 1-phosphate <=> Diphosphate + dTDP-glucose (R02328, EC 2.7.7.24). Catalysed by glucose-1-phosphate thymidylyltransferase: LPB072_07195.
  D-Mannose => D-Mannose 6-phosphate. Protein N(pi)-phospho-L-histidine + D-Mannose <=> Protein histidine + D-Mannose 6-phosphate (R02630, EC 2.7.1.191). Catalysed by mannose PTS system EIIA component: LPB072_02015.
  D-Fructose => D-Fructose 6-phosphate. ATP + D-Fructose <=> ADP + D-Fructose 6-phosphate (R00760, EC 2.7.1.4). Catalysed by fructokinase: LPB072_14905.

The pathway described above: Amino sugar and nucleotide sugar metabolism - Hydrogenophaga crassostreae
KEGG pathway hyl00520
Class: Metabolism > Glycan biosynthesis and metabolism

## Modules complete in this genome
  UDP-Gal biosynthesis, Gal => UDP-Gal (M00554)
  UDP-GlcNAc biosynthesis, prokaryotes, Fru-6P => UDP-GlcNAc (M00909)
  UDP-MurNAc biosynthesis, Fru-6P => UDP-MurNAc (M00995)
  UDP-GlcA/GalA biosynthesis, UDP-Glc => UDP-GlcA => UDP-GalA (M00999)
  GDP-Man biosynthesis, Fru-6P => GDP-Man (M01000)
